Organism: Rhizobacter gummiphilus NS21, genome GCF_002116905.1 (Betaproteobacteria); 7 of 7 orthologous groups of one pathway present.

- SsuD, Pyrimidine monooxygenase RutA (COG2141; EC 1.14.99.46): A4W93_RS00730 (WP_085748787.1, 330 aa), A4W93_RS05645 (WP_085749683.1, 453 aa), A4W93_RS10605 (WP_085750578.1, 389 aa), A4W93_RS15295 (WP_085751422.1, 451 aa), A4W93_RS16765 (WP_085751691.1, 312 aa), A4W93_RS19165 (WP_085752127.1, 331 aa), A4W93_RS25320 (WP_085753255.1, 371 aa)
  (1) uracil + FMNH2 + NADH + O2 = (Z)-3-ureidoacrylate + FMN + NAD(+) + H2O + H(+). (2) thymine + FMNH2 + NADH + O2 = (Z)-2-methylureidoacrylate + FMN + NAD(+) + H2O + H(+)
- PncA, Ureidoacrylate amidohydrolase (COG1335; EC 3.5.1.110): A4W93_RS00315 (WP_085748712.1, 228 aa), A4W93_RS01850 (WP_085748994.1, 271 aa), A4W93_RS03650 (WP_085749312.1, 182 aa), A4W93_RS03860 (WP_085749353.1, 260 aa), A4W93_RS05455 (WP_085749650.1, 217 aa), A4W93_RS05465 (WP_085749652.1, 208 aa), A4W93_RS06110 (WP_085749770.1, 229 aa), A4W93_RS06120 (WP_085749772.1, 216 aa), A4W93_RS17275 (WP_085751785.1, 215 aa), A4W93_RS24715 (WP_085753143.1, 286 aa), A4W93_RS25315 (WP_085753254.1, 246 aa), A4W93_RS25810 (WP_085753343.1, 212 aa)
  (1) (Z)-3-ureidoacrylate + H2O + H(+) = (Z)-3-aminoacrylate + NH4(+) + CO2. (2) (Z)-2-methylureidoacrylate + H2O + H(+) = (Z)-2-methylaminoacrylate + NH4(+) + CO2
- RidA, Enamine deaminase RidA (COG0251; EC 3.5.99.10): A4W93_RS02400 (WP_085749097.1, 134 aa), A4W93_RS08050 (WP_085754079.1, 128 aa), A4W93_RS12320 (WP_085750882.1, 151 aa), A4W93_RS19665 (WP_085752221.1, 119 aa), A4W93_RS20465 (WP_085752365.1, 132 aa), A4W93_RS21575 (WP_085752564.1, 158 aa), A4W93_RS25310 (WP_085753253.1, 130 aa)
  (1) 2-iminobutanoate + H2O = 2-oxobutanoate + NH4(+). (2) 2-iminopropanoate + H2O = pyruvate + NH4(+)
- NfnB, Malonic semialdehyde reductase (COG0778; EC 1.1.1.298): A4W93_RS15290 (WP_085751421.1, 201 aa), A4W93_RS23090 (WP_085752846.1, 225 aa), A4W93_RS27005 (WP_085753557.1, 211 aa)
  3-hydroxypropanoate + NADP(+) = 3-oxopropanoate + NADPH + H(+)
- YdfG, 3-hydroxy acid dehydrogenase (COG4221; 1.1.1.298;EC 1.1.1.381): A4W93_RS15400 (WP_085751442.1, 246 aa), A4W93_RS20615 (WP_085752393.1, 252 aa), A4W93_RS24895 (WP_085753176.1, 250 aa)
  3-hydroxypropanoate + NADP(+) = 3-oxopropanoate + NADPH + H(+); L-allo-threonine + NADP(+) = aminoacetone + CO2 + NADPH
- RutF, NADH-flavin reductase (COG1853; EC 1.5.1.42): A4W93_RS00880 (WP_085748814.1, 170 aa), A4W93_RS07495 (WP_085750025.1, 191 aa), A4W93_RS25300 (WP_085753251.1, 160 aa)
  FMNH2 + NAD(+) = FMN + NADH + 2 H(+)
- UraA, Xanthine/uracil permease (COG2233): A4W93_RS24825 (WP_085753164.1, 426 aa)

Pathway or system: Pyrimidine degradation.
